L-arginine biosynthesis in Allosphingosinicella flava

Class: Amino-acid biosynthesis. Proteins placed by automatic annotation (unreviewed entries).

Sub-pathway: N(2)-acetyl-L-ornithine from L-glutamate
Step 1 of 4: amino-acid N-acetyltransferase (EC 2.3.1.1); glutamate N-acetyltransferase (EC 2.3.1.35). Genes: argJ (IC614_11340, A0A7T2LLU8)
  L-glutamate + acetyl-CoA = N-acetyl-L-glutamate + CoA + H(+) [RHEA:24292]
  N(2)-acetyl-L-ornithine + L-glutamate = N-acetyl-L-glutamate + L-ornithine [RHEA:15349]
Step 2 of 4: acetylglutamate kinase (EC 2.7.2.8). Genes: argB (IC614_11335, A0A7T2LLX2)
  N-acetyl-L-glutamate + ATP = N-acetyl-L-glutamyl 5-phosphate + ADP [RHEA:14629]
Step 3 of 4: N-acetyl-gamma-glutamyl-phosphate reductase (EC 1.2.1.38). Genes: argC (IC614_11345, A0A7T2LLV0)
  N-acetyl-L-glutamate 5-semialdehyde + phosphate + NADP(+) = N-acetyl-L-glutamyl 5-phosphate + NADPH + H(+) [RHEA:21588]
Step 4 of 4: acetylornithine transaminase (EC 2.6.1.11). Genes: argD (IC614_05270, A0A7T2LMW6)
  N(2)-acetyl-L-ornithine + 2-oxoglutarate = N-acetyl-L-glutamate 5-semialdehyde + L-glutamate [RHEA:18049]

Sub-pathway: carbamoyl phosphate from bicarbonate
Step 1 of 1: carbamoyl-phosphate synthase (glutamine-hydrolyzing) (EC 6.3.5.5). Genes: carA (IC614_03940, A0A7T2LMM8)
  hydrogencarbonate + L-glutamine + 2 ATP + H2O = carbamoyl phosphate + L-glutamate + 2 ADP + phosphate + 2 H(+) [RHEA:18633]
  L-glutamine + H2O = L-glutamate + NH4(+) [RHEA:15889]
Step 1 of 1: carbamoyl-phosphate synthase (glutamine-hydrolyzing) (EC 6.3.5.5); carbamoyl-phosphate synthase (ammonia) (EC 6.3.4.16). Genes: carB (IC614_03930, A0A7T2LMX4)
  hydrogencarbonate + L-glutamine + 2 ATP + H2O = carbamoyl phosphate + L-glutamate + 2 ADP + phosphate + 2 H(+) [RHEA:18633]
  hydrogencarbonate + NH4(+) + 2 ATP = carbamoyl phosphate + 2 ADP + phosphate + 2 H(+) [RHEA:18029]

Sub-pathway: L-arginine from L-ornithine and carbamoyl phosphate
Step 2 of 3: argininosuccinate synthase (EC 6.3.4.5). Genes: argG (IC614_09895, A0A7T2GIU1)
  L-citrulline + L-aspartate + ATP = 2-(N(omega)-L-arginino)succinate + AMP + diphosphate + H(+) [RHEA:10932]
Step 3 of 3: argininosuccinate lyase (EC 4.3.2.1). Genes: argH (IC614_09920, A0A7T2LLQ9)
  2-(N(omega)-L-arginino)succinate = fumarate + L-arginine [RHEA:24020]

Not placed at a step:
Other members. Genes: argR (IC614_11325, A0A7T2LMB9)
